CDP-diacylglycerol biosynthesis in Catharus ustulatus

Class: Phospholipid metabolism. Proteins placed by automatic annotation (unreviewed entries).

Sub-pathway: CDP-diacylglycerol from sn-glycerol 3-phosphate
Step 1 of 3: glycerol-3-phosphate 1-O-acyltransferase (EC 2.3.1.15). Genes: GPAM (A0A8C3UEA1)
  sn-glycerol 3-phosphate + an acyl-CoA = a 1-acyl-sn-glycero-3-phosphate + CoA [RHEA:15325]
  sn-glycerol 3-phosphate + hexadecanoyl-CoA = 1-hexadecanoyl-sn-glycero-3-phosphate + CoA [RHEA:35723]
  sn-glycerol 3-phosphate + (9Z)-octadecenoyl-CoA = 1-(9Z-octadecenoyl)-sn-glycero-3-phosphate + CoA [RHEA:37199]
  (9Z,12Z)-octadecadienoyl-CoA + sn-glycerol 3-phosphate = 1-(9Z,12Z)-octadecadienoyl-sn-glycero-3-phosphate + CoA [RHEA:37203]
  dodecanoyl-CoA + sn-glycerol 3-phosphate = 1-dodecanoyl-sn-glycerol 3-phosphate + CoA [RHEA:35727]
  sn-glycerol 3-phosphate + octadecanoyl-CoA = 1-octadecanoyl-sn-glycero-3-phosphate + CoA [RHEA:37195]
  1-acyl-sn-glycero-3-phospho-(1'-sn-glycerol) + an acyl-CoA = a 1,2-diacyl-sn-glycero-3-phospho-(1'-sn-glycerol) + CoA [RHEA:33203]
Step 3 of 3: phosphatidate cytidylyltransferase (EC 2.7.7.41). Genes: TAMM41 (A0A8C3U2J5)
  a 1,2-diacyl-sn-glycero-3-phosphate + CTP + H(+) = a CDP-1,2-diacyl-sn-glycerol + diphosphate [RHEA:16229]
Step 3 of 3: phosphatidate cytidylyltransferase (EC 2.7.7.41). Genes: CDS2 (A0A8C3UX66)
  a 1,2-diacyl-sn-glycero-3-phosphate + CTP + H(+) = a CDP-1,2-diacyl-sn-glycerol + diphosphate [RHEA:16229]
  1-octadecanoyl-2-(5Z,8Z,11Z,14Z-eicosatetraenoyl)-sn-glycero-3-phosphate + CTP + H(+) = 1-octadecanoyl-2-(5Z,8Z,11Z,14Z-eicosatetraenoyl)-sn-glycero-3-cytidine-5'-diphosphate + diphosphate [RHEA:45648]
  1-octadecanoyl-2-(9Z,12Z-octadecadienoyl)-sn-glycero-3-phosphate + CTP + H(+) = 1-octadecanoyl-2-(9Z,12Z-octadecadienoyl)-sn-glycero-3-cytidine-5'-diphosphate + diphosphate [RHEA:45660]
  1-octadecanoyl-2-(9Z-octadecenoyl)-sn-glycero-3-phosphate + CTP + H(+) = 1-octadecanoyl-2-(9Z-octadecenoyl)-sn-glycero-3-cytidine-5'-diphosphate + diphosphate [RHEA:45664]
  1,2-di-(5Z,8Z,11Z,14Z)-eicosatetraenoyl-sn-glycero-3-phosphate + CTP + H(+) = 1,2-di-(5Z,8Z,11Z,14Z-eicosatetraenoyl)-sn-glycero-3-cytidine-5'-diphosphate + diphosphate [RHEA:45656]
  1,2-di-(9Z,12Z-octadecadienoyl)-sn-glycero-3-phosphate + CTP + H(+) = 1,2-di-(9Z,12Z-octadecadienoyl)-sn-glycero-3-cytidine-5'-diphosphate + diphosphate [RHEA:45672]
  1,2-di-(9Z-octadecenoyl)-sn-glycero-3-phosphate + CTP + H(+) = 1,2-di-(9Z-octadecenoyl)-sn-glycero-3-cytidine-5'-diphosphate + diphosphate [RHEA:45676]
  1-hexadecanoyl-2-(5Z,8Z,11Z,14Z-eicosatetraenoyl)-sn-glycero-3-phosphate + CTP + H(+) = 1-hexadecanoyl-2-(5Z,8Z,11Z,14Z-eicosatetraenoyl)-sn-glycero-3-cytidine-5'-diphosphate + diphosphate [RHEA:45652]
  1-octadecanoyl-2-(4Z,7Z,10Z,13Z,16Z,19Z-docosahexaenoyl)-sn-glycero-3-phosphate + CTP + H(+) = 1-octadecanoyl-2-(4Z,7Z,10Z,13Z,16Z,19Z-docosahexaenoyl)-sn-glycero-3-cytidine-5'-diphosphate + diphosphate [RHEA:45668]
Step 3 of 3: phosphatidate cytidylyltransferase (EC 2.7.7.41). Genes: CDS1 (A0A8C3TSW3)
  a 1,2-diacyl-sn-glycero-3-phosphate + CTP + H(+) = a CDP-1,2-diacyl-sn-glycerol + diphosphate [RHEA:16229]
  1-hexadecanoyl-2-(5Z,8Z,11Z,14Z-eicosatetraenoyl)-sn-glycero-3-phosphate + CTP + H(+) = 1-hexadecanoyl-2-(5Z,8Z,11Z,14Z-eicosatetraenoyl)-sn-glycero-3-cytidine-5'-diphosphate + diphosphate [RHEA:45652]
  1-octadecanoyl-2-(4Z,7Z,10Z,13Z,16Z,19Z-docosahexaenoyl)-sn-glycero-3-phosphate + CTP + H(+) = 1-octadecanoyl-2-(4Z,7Z,10Z,13Z,16Z,19Z-docosahexaenoyl)-sn-glycero-3-cytidine-5'-diphosphate + diphosphate [RHEA:45668]
  1-octadecanoyl-2-(9Z-octadecenoyl)-sn-glycero-3-phosphate + CTP + H(+) = 1-octadecanoyl-2-(9Z-octadecenoyl)-sn-glycero-3-cytidine-5'-diphosphate + diphosphate [RHEA:45664]
  1,2-di-(9Z-octadecenoyl)-sn-glycero-3-phosphate + CTP + H(+) = 1,2-di-(9Z-octadecenoyl)-sn-glycero-3-cytidine-5'-diphosphate + diphosphate [RHEA:45676]
  1-octadecanoyl-2-(9Z,12Z-octadecadienoyl)-sn-glycero-3-phosphate + CTP + H(+) = 1-octadecanoyl-2-(9Z,12Z-octadecadienoyl)-sn-glycero-3-cytidine-5'-diphosphate + diphosphate [RHEA:45660]
  1-octadecanoyl-2-(5Z,8Z,11Z,14Z-eicosatetraenoyl)-sn-glycero-3-phosphate + CTP + H(+) = 1-octadecanoyl-2-(5Z,8Z,11Z,14Z-eicosatetraenoyl)-sn-glycero-3-cytidine-5'-diphosphate + diphosphate [RHEA:45648]
  1,2-di-(5Z,8Z,11Z,14Z)-eicosatetraenoyl-sn-glycero-3-phosphate + CTP + H(+) = 1,2-di-(5Z,8Z,11Z,14Z-eicosatetraenoyl)-sn-glycero-3-cytidine-5'-diphosphate + diphosphate [RHEA:45656]
  1,2-di-(9Z,12Z-octadecadienoyl)-sn-glycero-3-phosphate + CTP + H(+) = 1,2-di-(9Z,12Z-octadecadienoyl)-sn-glycero-3-cytidine-5'-diphosphate + diphosphate [RHEA:45672]
Step 3 of 3: phosphatidate cytidylyltransferase (EC 2.7.7.41). Genes: CDS1 (A0A8C3TQ80)
  a 1,2-diacyl-sn-glycero-3-phosphate + CTP + H(+) = a CDP-1,2-diacyl-sn-glycerol + diphosphate [RHEA:16229]
  1-hexadecanoyl-2-(5Z,8Z,11Z,14Z-eicosatetraenoyl)-sn-glycero-3-phosphate + CTP + H(+) = 1-hexadecanoyl-2-(5Z,8Z,11Z,14Z-eicosatetraenoyl)-sn-glycero-3-cytidine-5'-diphosphate + diphosphate [RHEA:45652]
  1,2-di-(9Z-octadecenoyl)-sn-glycero-3-phosphate + CTP + H(+) = 1,2-di-(9Z-octadecenoyl)-sn-glycero-3-cytidine-5'-diphosphate + diphosphate [RHEA:45676]
  1-octadecanoyl-2-(4Z,7Z,10Z,13Z,16Z,19Z-docosahexaenoyl)-sn-glycero-3-phosphate + CTP + H(+) = 1-octadecanoyl-2-(4Z,7Z,10Z,13Z,16Z,19Z-docosahexaenoyl)-sn-glycero-3-cytidine-5'-diphosphate + diphosphate [RHEA:45668]
  1,2-di-(5Z,8Z,11Z,14Z)-eicosatetraenoyl-sn-glycero-3-phosphate + CTP + H(+) = 1,2-di-(5Z,8Z,11Z,14Z-eicosatetraenoyl)-sn-glycero-3-cytidine-5'-diphosphate + diphosphate [RHEA:45656]
  1-octadecanoyl-2-(9Z-octadecenoyl)-sn-glycero-3-phosphate + CTP + H(+) = 1-octadecanoyl-2-(9Z-octadecenoyl)-sn-glycero-3-cytidine-5'-diphosphate + diphosphate [RHEA:45664]
  1-octadecanoyl-2-(9Z,12Z-octadecadienoyl)-sn-glycero-3-phosphate + CTP + H(+) = 1-octadecanoyl-2-(9Z,12Z-octadecadienoyl)-sn-glycero-3-cytidine-5'-diphosphate + diphosphate [RHEA:45660]
  1-octadecanoyl-2-(5Z,8Z,11Z,14Z-eicosatetraenoyl)-sn-glycero-3-phosphate + CTP + H(+) = 1-octadecanoyl-2-(5Z,8Z,11Z,14Z-eicosatetraenoyl)-sn-glycero-3-cytidine-5'-diphosphate + diphosphate [RHEA:45648]
  1,2-di-(9Z,12Z-octadecadienoyl)-sn-glycero-3-phosphate + CTP + H(+) = 1,2-di-(9Z,12Z-octadecadienoyl)-sn-glycero-3-cytidine-5'-diphosphate + diphosphate [RHEA:45672]
Step 3 of 3: phosphatidate cytidylyltransferase (EC 2.7.7.41). Genes: CDS2 (A0A8C3UX23)
  a 1,2-diacyl-sn-glycero-3-phosphate + CTP + H(+) = a CDP-1,2-diacyl-sn-glycerol + diphosphate [RHEA:16229]
  1-octadecanoyl-2-(9Z-octadecenoyl)-sn-glycero-3-phosphate + CTP + H(+) = 1-octadecanoyl-2-(9Z-octadecenoyl)-sn-glycero-3-cytidine-5'-diphosphate + diphosphate [RHEA:45664]
  1-octadecanoyl-2-(9Z,12Z-octadecadienoyl)-sn-glycero-3-phosphate + CTP + H(+) = 1-octadecanoyl-2-(9Z,12Z-octadecadienoyl)-sn-glycero-3-cytidine-5'-diphosphate + diphosphate [RHEA:45660]
  1,2-di-(9Z,12Z-octadecadienoyl)-sn-glycero-3-phosphate + CTP + H(+) = 1,2-di-(9Z,12Z-octadecadienoyl)-sn-glycero-3-cytidine-5'-diphosphate + diphosphate [RHEA:45672]
  1,2-di-(5Z,8Z,11Z,14Z)-eicosatetraenoyl-sn-glycero-3-phosphate + CTP + H(+) = 1,2-di-(5Z,8Z,11Z,14Z-eicosatetraenoyl)-sn-glycero-3-cytidine-5'-diphosphate + diphosphate [RHEA:45656]
  1-hexadecanoyl-2-(5Z,8Z,11Z,14Z-eicosatetraenoyl)-sn-glycero-3-phosphate + CTP + H(+) = 1-hexadecanoyl-2-(5Z,8Z,11Z,14Z-eicosatetraenoyl)-sn-glycero-3-cytidine-5'-diphosphate + diphosphate [RHEA:45652]
  1-octadecanoyl-2-(5Z,8Z,11Z,14Z-eicosatetraenoyl)-sn-glycero-3-phosphate + CTP + H(+) = 1-octadecanoyl-2-(5Z,8Z,11Z,14Z-eicosatetraenoyl)-sn-glycero-3-cytidine-5'-diphosphate + diphosphate [RHEA:45648]
  1-octadecanoyl-2-(4Z,7Z,10Z,13Z,16Z,19Z-docosahexaenoyl)-sn-glycero-3-phosphate + CTP + H(+) = 1-octadecanoyl-2-(4Z,7Z,10Z,13Z,16Z,19Z-docosahexaenoyl)-sn-glycero-3-cytidine-5'-diphosphate + diphosphate [RHEA:45668]
  1,2-di-(9Z-octadecenoyl)-sn-glycero-3-phosphate + CTP + H(+) = 1,2-di-(9Z-octadecenoyl)-sn-glycero-3-cytidine-5'-diphosphate + diphosphate [RHEA:45676]
Step 3 of 3: phosphatidate cytidylyltransferase (EC 2.7.7.41). Genes: CDS1 (A0A8C3TSX2)
  a 1,2-diacyl-sn-glycero-3-phosphate + CTP + H(+) = a CDP-1,2-diacyl-sn-glycerol + diphosphate [RHEA:16229]
  1-octadecanoyl-2-(9Z-octadecenoyl)-sn-glycero-3-phosphate + CTP + H(+) = 1-octadecanoyl-2-(9Z-octadecenoyl)-sn-glycero-3-cytidine-5'-diphosphate + diphosphate [RHEA:45664]
  1,2-di-(9Z,12Z-octadecadienoyl)-sn-glycero-3-phosphate + CTP + H(+) = 1,2-di-(9Z,12Z-octadecadienoyl)-sn-glycero-3-cytidine-5'-diphosphate + diphosphate [RHEA:45672]
  1-octadecanoyl-2-(9Z,12Z-octadecadienoyl)-sn-glycero-3-phosphate + CTP + H(+) = 1-octadecanoyl-2-(9Z,12Z-octadecadienoyl)-sn-glycero-3-cytidine-5'-diphosphate + diphosphate [RHEA:45660]
  1-octadecanoyl-2-(5Z,8Z,11Z,14Z-eicosatetraenoyl)-sn-glycero-3-phosphate + CTP + H(+) = 1-octadecanoyl-2-(5Z,8Z,11Z,14Z-eicosatetraenoyl)-sn-glycero-3-cytidine-5'-diphosphate + diphosphate [RHEA:45648]
  1,2-di-(5Z,8Z,11Z,14Z)-eicosatetraenoyl-sn-glycero-3-phosphate + CTP + H(+) = 1,2-di-(5Z,8Z,11Z,14Z-eicosatetraenoyl)-sn-glycero-3-cytidine-5'-diphosphate + diphosphate [RHEA:45656]
  1,2-di-(9Z-octadecenoyl)-sn-glycero-3-phosphate + CTP + H(+) = 1,2-di-(9Z-octadecenoyl)-sn-glycero-3-cytidine-5'-diphosphate + diphosphate [RHEA:45676]
  1-hexadecanoyl-2-(5Z,8Z,11Z,14Z-eicosatetraenoyl)-sn-glycero-3-phosphate + CTP + H(+) = 1-hexadecanoyl-2-(5Z,8Z,11Z,14Z-eicosatetraenoyl)-sn-glycero-3-cytidine-5'-diphosphate + diphosphate [RHEA:45652]
  1-octadecanoyl-2-(4Z,7Z,10Z,13Z,16Z,19Z-docosahexaenoyl)-sn-glycero-3-phosphate + CTP + H(+) = 1-octadecanoyl-2-(4Z,7Z,10Z,13Z,16Z,19Z-docosahexaenoyl)-sn-glycero-3-cytidine-5'-diphosphate + diphosphate [RHEA:45668]
Step 3 of 3: phosphatidate cytidylyltransferase (EC 2.7.7.41). Genes: CDS1 (A0A8C3TXA7)
  a 1,2-diacyl-sn-glycero-3-phosphate + CTP + H(+) = a CDP-1,2-diacyl-sn-glycerol + diphosphate [RHEA:16229]
  1-octadecanoyl-2-(4Z,7Z,10Z,13Z,16Z,19Z-docosahexaenoyl)-sn-glycero-3-phosphate + CTP + H(+) = 1-octadecanoyl-2-(4Z,7Z,10Z,13Z,16Z,19Z-docosahexaenoyl)-sn-glycero-3-cytidine-5'-diphosphate + diphosphate [RHEA:45668]
  1,2-di-(9Z-octadecenoyl)-sn-glycero-3-phosphate + CTP + H(+) = 1,2-di-(9Z-octadecenoyl)-sn-glycero-3-cytidine-5'-diphosphate + diphosphate [RHEA:45676]
  1-hexadecanoyl-2-(5Z,8Z,11Z,14Z-eicosatetraenoyl)-sn-glycero-3-phosphate + CTP + H(+) = 1-hexadecanoyl-2-(5Z,8Z,11Z,14Z-eicosatetraenoyl)-sn-glycero-3-cytidine-5'-diphosphate + diphosphate [RHEA:45652]
  1-octadecanoyl-2-(5Z,8Z,11Z,14Z-eicosatetraenoyl)-sn-glycero-3-phosphate + CTP + H(+) = 1-octadecanoyl-2-(5Z,8Z,11Z,14Z-eicosatetraenoyl)-sn-glycero-3-cytidine-5'-diphosphate + diphosphate [RHEA:45648]
  1,2-di-(9Z,12Z-octadecadienoyl)-sn-glycero-3-phosphate + CTP + H(+) = 1,2-di-(9Z,12Z-octadecadienoyl)-sn-glycero-3-cytidine-5'-diphosphate + diphosphate [RHEA:45672]
  1-octadecanoyl-2-(9Z,12Z-octadecadienoyl)-sn-glycero-3-phosphate + CTP + H(+) = 1-octadecanoyl-2-(9Z,12Z-octadecadienoyl)-sn-glycero-3-cytidine-5'-diphosphate + diphosphate [RHEA:45660]
  1,2-di-(5Z,8Z,11Z,14Z)-eicosatetraenoyl-sn-glycero-3-phosphate + CTP + H(+) = 1,2-di-(5Z,8Z,11Z,14Z-eicosatetraenoyl)-sn-glycero-3-cytidine-5'-diphosphate + diphosphate [RHEA:45656]
  1-octadecanoyl-2-(9Z-octadecenoyl)-sn-glycero-3-phosphate + CTP + H(+) = 1-octadecanoyl-2-(9Z-octadecenoyl)-sn-glycero-3-cytidine-5'-diphosphate + diphosphate [RHEA:45664]
Step 3 of 3: phosphatidate cytidylyltransferase (EC 2.7.7.41). Genes: CDS2 (A0A8C3UX04)
  a 1,2-diacyl-sn-glycero-3-phosphate + CTP + H(+) = a CDP-1,2-diacyl-sn-glycerol + diphosphate [RHEA:16229]
  1,2-di-(9Z,12Z-octadecadienoyl)-sn-glycero-3-phosphate + CTP + H(+) = 1,2-di-(9Z,12Z-octadecadienoyl)-sn-glycero-3-cytidine-5'-diphosphate + diphosphate [RHEA:45672]
  1,2-di-(9Z-octadecenoyl)-sn-glycero-3-phosphate + CTP + H(+) = 1,2-di-(9Z-octadecenoyl)-sn-glycero-3-cytidine-5'-diphosphate + diphosphate [RHEA:45676]
  1-hexadecanoyl-2-(5Z,8Z,11Z,14Z-eicosatetraenoyl)-sn-glycero-3-phosphate + CTP + H(+) = 1-hexadecanoyl-2-(5Z,8Z,11Z,14Z-eicosatetraenoyl)-sn-glycero-3-cytidine-5'-diphosphate + diphosphate [RHEA:45652]
  1-octadecanoyl-2-(9Z,12Z-octadecadienoyl)-sn-glycero-3-phosphate + CTP + H(+) = 1-octadecanoyl-2-(9Z,12Z-octadecadienoyl)-sn-glycero-3-cytidine-5'-diphosphate + diphosphate [RHEA:45660]
  1-octadecanoyl-2-(4Z,7Z,10Z,13Z,16Z,19Z-docosahexaenoyl)-sn-glycero-3-phosphate + CTP + H(+) = 1-octadecanoyl-2-(4Z,7Z,10Z,13Z,16Z,19Z-docosahexaenoyl)-sn-glycero-3-cytidine-5'-diphosphate + diphosphate [RHEA:45668]
  1,2-di-(5Z,8Z,11Z,14Z)-eicosatetraenoyl-sn-glycero-3-phosphate + CTP + H(+) = 1,2-di-(5Z,8Z,11Z,14Z-eicosatetraenoyl)-sn-glycero-3-cytidine-5'-diphosphate + diphosphate [RHEA:45656]
  1-octadecanoyl-2-(9Z-octadecenoyl)-sn-glycero-3-phosphate + CTP + H(+) = 1-octadecanoyl-2-(9Z-octadecenoyl)-sn-glycero-3-cytidine-5'-diphosphate + diphosphate [RHEA:45664]
  1-octadecanoyl-2-(5Z,8Z,11Z,14Z-eicosatetraenoyl)-sn-glycero-3-phosphate + CTP + H(+) = 1-octadecanoyl-2-(5Z,8Z,11Z,14Z-eicosatetraenoyl)-sn-glycero-3-cytidine-5'-diphosphate + diphosphate [RHEA:45648]
Step 3 of 3: phosphatidate cytidylyltransferase (EC 2.7.7.41). Genes: CDS2 (A0A8C3Y608)
  a 1,2-diacyl-sn-glycero-3-phosphate + CTP + H(+) = a CDP-1,2-diacyl-sn-glycerol + diphosphate [RHEA:16229]
  1,2-di-(9Z-octadecenoyl)-sn-glycero-3-phosphate + CTP + H(+) = 1,2-di-(9Z-octadecenoyl)-sn-glycero-3-cytidine-5'-diphosphate + diphosphate [RHEA:45676]
  1-hexadecanoyl-2-(5Z,8Z,11Z,14Z-eicosatetraenoyl)-sn-glycero-3-phosphate + CTP + H(+) = 1-hexadecanoyl-2-(5Z,8Z,11Z,14Z-eicosatetraenoyl)-sn-glycero-3-cytidine-5'-diphosphate + diphosphate [RHEA:45652]
  1-octadecanoyl-2-(9Z-octadecenoyl)-sn-glycero-3-phosphate + CTP + H(+) = 1-octadecanoyl-2-(9Z-octadecenoyl)-sn-glycero-3-cytidine-5'-diphosphate + diphosphate [RHEA:45664]
  1-octadecanoyl-2-(4Z,7Z,10Z,13Z,16Z,19Z-docosahexaenoyl)-sn-glycero-3-phosphate + CTP + H(+) = 1-octadecanoyl-2-(4Z,7Z,10Z,13Z,16Z,19Z-docosahexaenoyl)-sn-glycero-3-cytidine-5'-diphosphate + diphosphate [RHEA:45668]
  1,2-di-(5Z,8Z,11Z,14Z)-eicosatetraenoyl-sn-glycero-3-phosphate + CTP + H(+) = 1,2-di-(5Z,8Z,11Z,14Z-eicosatetraenoyl)-sn-glycero-3-cytidine-5'-diphosphate + diphosphate [RHEA:45656]
  1-octadecanoyl-2-(5Z,8Z,11Z,14Z-eicosatetraenoyl)-sn-glycero-3-phosphate + CTP + H(+) = 1-octadecanoyl-2-(5Z,8Z,11Z,14Z-eicosatetraenoyl)-sn-glycero-3-cytidine-5'-diphosphate + diphosphate [RHEA:45648]
  1-octadecanoyl-2-(9Z,12Z-octadecadienoyl)-sn-glycero-3-phosphate + CTP + H(+) = 1-octadecanoyl-2-(9Z,12Z-octadecadienoyl)-sn-glycero-3-cytidine-5'-diphosphate + diphosphate [RHEA:45660]
  1,2-di-(9Z,12Z-octadecadienoyl)-sn-glycero-3-phosphate + CTP + H(+) = 1,2-di-(9Z,12Z-octadecadienoyl)-sn-glycero-3-cytidine-5'-diphosphate + diphosphate [RHEA:45672]
